IMP biosynthesis via de novo pathway in Campylobacter estrildidarum

Class: Purine metabolism. Proteins placed by automatic annotation (unreviewed entries).

Sub-pathway: IMP from 5-formamido-1-(5-phospho-D-ribosyl)imidazole-4-carboxamide
Step 1 of 1: IMP cyclohydrolase (EC 3.5.4.10); phosphoribosylaminoimidazolecarboxamide formyltransferase (EC 2.1.2.3). Genes: purH (CQA69_05455, A0A4U7BH31)
  IMP + H2O = 5-formamido-1-(5-phospho-D-ribosyl)imidazole-4-carboxamide [RHEA:18445]
  (6R)-10-formyltetrahydrofolate + 5-amino-1-(5-phospho-beta-D-ribosyl)imidazole-4-carboxamide = 5-formamido-1-(5-phospho-D-ribosyl)imidazole-4-carboxamide + (6S)-5,6,7,8-tetrahydrofolate [RHEA:22192]

Sub-pathway: N(1)-(5-phospho-D-ribosyl)glycinamide from 5-phospho-alpha-D-ribose 1-diphosphate
Step 1 of 2: amidophosphoribosyltransferase (EC 2.4.2.14). Genes: purF (CQA69_07685, A0A4U7BH52)
  5-phospho-beta-D-ribosylamine + L-glutamate + diphosphate = 5-phospho-alpha-D-ribose 1-diphosphate + L-glutamine + H2O [RHEA:14905]
Step 2 of 2: phosphoribosylamine--glycine ligase (EC 6.3.4.13). Genes: purD (CQA69_01885, A0A4U7BMG0)
  5-phospho-beta-D-ribosylamine + glycine + ATP = N(1)-(5-phospho-beta-D-ribosyl)glycinamide + ADP + phosphate + H(+) [RHEA:17453]

Sub-pathway: N(2)-formyl-N(1)-(5-phospho-D-ribosyl)glycinamide from N(1)-(5-phospho-D-ribosyl)glycinamide (10-formyl THF route)
Step 1 of 1: phosphoribosylglycinamide formyltransferase 1 (EC 2.1.2.2). Genes: purN (CQA69_04770, A0A4U7BPD0)
  N(1)-(5-phospho-beta-D-ribosyl)glycinamide + (6R)-10-formyltetrahydrofolate = N(2)-formyl-N(1)-(5-phospho-beta-D-ribosyl)glycinamide + (6S)-5,6,7,8-tetrahydrofolate + H(+) [RHEA:15053]

Sub-pathway: 5-amino-1-(5-phospho-D-ribosyl)imidazole from N(2)-formyl-N(1)-(5-phospho-D-ribosyl)glycinamide
Step 1 of 2: phosphoribosylformylglycinamidine synthase (EC 6.3.5.3). Genes: purL (CQA69_05465, A0A4U7BJS4), purS (CQA69_01160, A0A4U7BKL3)
  N(2)-formyl-N(1)-(5-phospho-beta-D-ribosyl)glycinamide + L-glutamine + ATP + H2O = 2-formamido-N(1)-(5-O-phospho-beta-D-ribosyl)acetamidine + L-glutamate + ADP + phosphate + H(+) [RHEA:17129]
Step 1 of 2: phosphoribosylformylglycinamidine synthase (EC 6.3.5.3); glutaminase (EC 3.5.1.2). Genes: purQ (CQA69_01155, A0A4U7BJK2)
  N(2)-formyl-N(1)-(5-phospho-beta-D-ribosyl)glycinamide + L-glutamine + ATP + H2O = 2-formamido-N(1)-(5-O-phospho-beta-D-ribosyl)acetamidine + L-glutamate + ADP + phosphate + H(+) [RHEA:17129]
  L-glutamine + H2O = L-glutamate + NH4(+) [RHEA:15889]
Step 2 of 2: phosphoribosylformylglycinamidine cyclo-ligase (EC 6.3.3.1). Genes: purM (CQA69_02330, A0A4U7BLR3)
  2-formamido-N(1)-(5-O-phospho-beta-D-ribosyl)acetamidine + ATP = 5-amino-1-(5-phospho-beta-D-ribosyl)imidazole + ADP + phosphate + H(+) [RHEA:23032]

Sub-pathway: 5-amino-1-(5-phospho-D-ribosyl)imidazole-4-carboxylate from 5-amino-1-(5-phospho-D-ribosyl)imidazole (N5-CAIR route)
Step 2 of 2: 5-(carboxyamino)imidazole ribonucleotide mutase (EC 5.4.99.18). Genes: purE (CQA69_06570, A0A4U7BPH3)
  5-carboxyamino-1-(5-phospho-D-ribosyl)imidazole + H(+) = 5-amino-1-(5-phospho-D-ribosyl)imidazole-4-carboxylate [RHEA:13193]

Sub-pathway: 5-amino-1-(5-phospho-D-ribosyl)imidazole-4-carboxamide from 5-amino-1-(5-phospho-D-ribosyl)imidazole-4-carboxylate
Step 1 of 2: phosphoribosylaminoimidazolesuccinocarboxamide synthase (EC 6.3.2.6). Genes: purC (CQA69_01165, A0A4U7BPK2)
  5-amino-1-(5-phospho-D-ribosyl)imidazole-4-carboxylate + L-aspartate + ATP = (2S)-2-[5-amino-1-(5-phospho-beta-D-ribosyl)imidazole-4-carboxamido]succinate + ADP + phosphate + 2 H(+) [RHEA:22628]
Step 2 of 2: adenylosuccinate lyase (EC 4.3.2.2). Genes: CQA69_03745 (A0A4V6DWF8)
  N(6)-(1,2-dicarboxyethyl)-AMP = fumarate + AMP [RHEA:16853]
  (2S)-2-[5-amino-1-(5-phospho-beta-D-ribosyl)imidazole-4-carboxamido]succinate = 5-amino-1-(5-phospho-beta-D-ribosyl)imidazole-4-carboxamide + fumarate [RHEA:23920]

Not placed at a step:
Other members. Genes: CQA69_05855 (A0A4U7BGV8)
